One subsystem of EMBL GEMs Legionella fairfieldensis ATCC 49588, a genome-scale metabolic model of Legionella fairfieldensis ATCC 49588: 3 reactions and 2 genes.
The model file names no subsystems; reactions are grouped by the subsystem or pathway that their identifiers have in BiGG, VMH, KEGG or MetaCyc, so a group may be only a fragment of its pathway.

- L-2-Amino-3-oxobutanoate + Coenzyme A => Acetyl-CoA + Glycine in the cytosol. Glycine C acetyltransferase  irreversible (EC 2.3.1.37), encoded by WP_028387718.1.
- L-Allo-threonine => Acetaldehyde + Glycine in the cytosol. L-allo-Threonine Aldolase (EC 4.1.2.5), encoded by WP_028387756.1.
- L-Threonine => Acetaldehyde + Glycine in the cytosol. Threonine aldolase (EC 4.1.2.5), encoded by WP_028387756.1.

Subsystem: Glycine, serine, alanine, and threonine metabolism